Organism: Rattus norvegicus

Ligands in cell-cell communication lists:
1. Adipoq: listed by ConnectomeDB2025; inferred from the human pair; PMID 12802337

Receptor: Adipor2